Regulon: Manes.16G015900 targets
Species: Manihot esculenta
Database: PlantRegMap
Method: promoter scan with the factor's binding motif, no further support

Genes with the motif in their promoter (361):
Manes.11G078900, Manes.17G078700, Manes.13G118700, Manes.02G136800, Manes.08G019800, Manes.11G139900, Manes.15G129900, Manes.18G022200, Manes.18G036200, Manes.15G175100, Manes.06G048600, Manes.13G049400, Manes.04G106200, Manes.07G127900, Manes.08G049400, Manes.16G110400, Manes.18G022800, Manes.06G131800, Manes.14G084300, Manes.10G023200, Manes.14G170200, Manes.12G121600, Manes.03G191200, Manes.01G138600, Manes.11G045800,
Manes.05G066700, Manes.S074800, Manes.11G051200, Manes.17G061900, Manes.13G031200, Manes.09G156500, Manes.06G100600, Manes.02G015600, Manes.02G167100, Manes.16G007400, Manes.03G045800, Manes.02G007200, Manes.01G260100, Manes.15G010300, Manes.08G076300, Manes.02G007300, Manes.13G114200, Manes.01G247700, Manes.07G095100, Manes.02G089000, Manes.05G080500, Manes.01G129100, Manes.11G056100, Manes.01G135200, Manes.11G156800,
Manes.12G103800, Manes.15G181400, Manes.07G104800, Manes.16G070800, Manes.03G017700, Manes.05G097400, Manes.10G142400, Manes.01G211800, Manes.03G156700, Manes.06G106000, Manes.03G187300, Manes.05G168900, Manes.09G056900, Manes.04G115200, Manes.16G113200, Manes.14G112900, Manes.14G099200, Manes.14G085500, Manes.12G095600, Manes.08G170600, Manes.17G117400, Manes.12G076700, Manes.12G085000, Manes.06G096700, Manes.06G097300,
Manes.14G054300, Manes.10G030900, Manes.11G069400, Manes.02G041200, Manes.06G065500, Manes.09G018500, Manes.10G037600, Manes.14G080100, Manes.18G139100, Manes.12G000300, Manes.08G168200, Manes.07G001900, Manes.16G081600, Manes.03G033200, Manes.01G090300, Manes.07G036800, Manes.17G062700, Manes.01G249600, Manes.02G208000, Manes.18G077800, Manes.05G018200, Manes.14G000200, Manes.01G055200, Manes.18G048600, Manes.02G122500,
Manes.13G114600, Manes.14G031100, Manes.18G069700, Manes.12G051500, Manes.05G037800, Manes.05G204900, Manes.06G128300, Manes.14G062300, Manes.03G183500, Manes.15G149000, Manes.11G093800, Manes.13G005400, Manes.16G042800, Manes.09G157400, Manes.01G076900, Manes.10G036800, Manes.08G155800, Manes.10G119800, Manes.02G161900, Manes.03G017200, Manes.09G053900, Manes.14G055600, Manes.08G156800, Manes.15G104800, Manes.06G121200,
Manes.08G009100, Manes.06G076100, Manes.05G176400, Manes.08G049100, Manes.09G161800, Manes.04G143000, Manes.14G022400, Manes.02G022300, Manes.07G023000, Manes.07G013100, Manes.04G161400, Manes.05G022600, Manes.08G043000, Manes.17G075100, Manes.15G174600, Manes.01G242300, Manes.03G005100, Manes.13G149200, Manes.06G178800, Manes.10G029300, Manes.14G095300, Manes.09G182200, Manes.05G027900, Manes.09G151300, Manes.S094400,
Manes.05G066500, Manes.08G149300, Manes.02G088400, Manes.02G135700, Manes.12G051800, Manes.14G006000, Manes.S061200, Manes.04G050800, Manes.15G090000, Manes.09G050100, Manes.12G020900, Manes.05G064600, Manes.05G145600, Manes.06G086200, Manes.10G091700, Manes.07G138100, Manes.04G030200, Manes.06G166700, Manes.08G171100, Manes.15G158900, Manes.18G096900, Manes.15G123300, Manes.02G182000, Manes.03G025500, Manes.01G101500,
Manes.S034100, Manes.02G177900, Manes.05G088700, Manes.14G133300, Manes.05G177200, Manes.12G012600, Manes.08G045800, Manes.09G161100, Manes.15G111000, Manes.13G058900, Manes.16G102600, Manes.14G138300, Manes.01G161100, Manes.08G004700, Manes.08G112000, Manes.04G039500, Manes.18G056900, Manes.05G173500, Manes.05G145100, Manes.02G102000, Manes.13G040300, Manes.11G056600, Manes.02G139400, Manes.18G055100, Manes.01G210300,
Manes.13G031800, Manes.03G185100, Manes.15G133000, Manes.11G012400, Manes.05G165900, Manes.01G192500, Manes.11G124800, Manes.04G156700, Manes.03G160600, Manes.16G041600, Manes.02G220400, Manes.01G252600, Manes.05G122600, Manes.09G037600, Manes.02G054100, Manes.13G008200, Manes.12G009300, Manes.08G066400, Manes.11G049900, Manes.03G045700, Manes.01G202000, Manes.14G037800, Manes.05G150000, Manes.01G238000, Manes.01G200600,
Manes.09G156400, Manes.S066600, Manes.16G110000, Manes.17G071600, Manes.01G080700, Manes.11G043500, Manes.15G134100, Manes.06G095000, Manes.13G134000, Manes.17G052200, Manes.02G116200, Manes.03G211700, Manes.12G094500, Manes.13G059900, Manes.13G086000, Manes.06G115900, Manes.11G066200, Manes.02G140400, Manes.01G085000, Manes.06G084300, Manes.11G108100, Manes.18G071700, Manes.13G103900, Manes.14G100700, Manes.09G032500,
Manes.17G054800, Manes.02G057700, Manes.18G059400, Manes.09G140900, Manes.11G082600, Manes.18G105700, Manes.11G128900, Manes.02G030200, Manes.08G055000, Manes.16G109500, Manes.18G125100, Manes.07G094600, Manes.07G058800, Manes.15G117100, Manes.11G043400, Manes.06G179100, Manes.09G120700, Manes.10G009900, Manes.01G013700, Manes.10G023100, Manes.02G221000, Manes.16G075300, Manes.04G031700, Manes.12G029500, Manes.05G025400,
Manes.06G116700, Manes.11G138100, Manes.02G146100, Manes.10G005400, Manes.01G153200, Manes.09G129500, Manes.02G160700, Manes.04G119400, Manes.15G186700, Manes.18G049900, Manes.01G241700, Manes.03G003400, Manes.02G083200, Manes.11G049100, Manes.S093800, Manes.10G034100, Manes.11G006900, Manes.13G028900, Manes.15G165800, Manes.01G066900, Manes.02G152700, Manes.18G007600, Manes.10G149900, Manes.16G118800, Manes.12G015500,
Manes.18G045800, Manes.11G144800, Manes.16G034900, Manes.03G174800, Manes.15G138200, Manes.01G020500, Manes.15G043500, Manes.02G207400, Manes.02G017600, Manes.05G147500, Manes.08G020500, Manes.05G033800, Manes.18G052500, Manes.18G024300, Manes.07G112000, Manes.01G129200, Manes.09G144100, Manes.15G121300, Manes.13G150800, Manes.13G148400, Manes.05G120400, Manes.02G039700, Manes.02G007400, Manes.11G059800, Manes.06G171700,
Manes.05G083900, Manes.12G048100, Manes.12G093500, Manes.04G154700, Manes.04G140400, Manes.14G115200, Manes.06G103900, Manes.17G122500, Manes.09G182800, Manes.03G048200, Manes.12G143600, Manes.12G104000, Manes.15G005200, Manes.S049400, Manes.04G148500, Manes.12G022000, Manes.11G109200, Manes.05G092600, Manes.02G127400, Manes.14G021500, Manes.13G117800, Manes.01G023000, Manes.05G090900, Manes.01G166800, Manes.03G202900,
Manes.08G087700, Manes.16G003300, Manes.08G092700, Manes.12G072900, Manes.08G100400, Manes.02G122400, Manes.17G098700, Manes.08G156900, Manes.13G037000, Manes.09G041400, Manes.10G019600
